Amino acid metabolism > biosynthesis > aspartate family > aspartate-derived amino acids > methionine > salvage pathway > methylthioadenosine nucleosidase (MTN)
Hordeum vulgare, MapMan bin assignment (PLAZA 5.0)

Identifier: 4.1.2.2.6.4.1
Parent bin: Amino acid metabolism > biosynthesis > aspartate family > aspartate-derived amino acids > methionine > salvage pathway

Genes assigned to this bin (1):
- Horvu_MOREX_7H01G029700
